EMBL GEMs Moraxella cuniculi DSM 21768: Murein Recycling
Organism: Moraxella cuniculi DSM 21768
28 reactions and 21 genes.
The model file names no subsystems; reactions are grouped by the subsystem or pathway that their identifiers have in BiGG, VMH, KEGG or MetaCyc, so a group may be only a fragment of its pathway.

- ATP [cytosol] + H2O [cytosol] + L-alanine-D-glutamate-meso-2,6-diaminoheptanedioate [periplasm] → L-alanine-D-glutamate-meso-2,6-diaminoheptanedioate [cytosol] + ADP [cytosol] + H+ [cytosol] + Phosphate [cytosol]. Tripeptide (LalaDgluMdap) transport via ABC system (periplasm), encoded by WP_076554370.1 and WP_076554371.1 and WP_076554372.1 and WP_076554373.1 and WP_078309957.1.
- L-alanine-D-glutamate-meso-2,6-diaminoheptanedioate + H2O → Meso-2,6-Diaminoheptanedioate + L-alanine-D-glutamate in the cytosol. L-alanyl-gamma-D-glutamyl-meso-diaminopimelate hydrolase, no gene assigned.
- L-alanine-D-glutamate ⇌ L-alanine-L-glutamate in the cytosol. L-alanyl-gamma-glutamate epimerase (EC 5.1.1.20), no gene assigned.
- L-alanine-L-glutamate + H2O → L-Alanine + L-Glutamate in the cytosol. L-alanyl-gamma-L-glutamate peptidase (EC 3.4.13.18), encoded by WP_076554902.1.
- L-alanine-D-glutamate-meso-2,6-diaminoheptanedioate + ATP + UDP-N-acetylmuramate → ADP + H+ + Phosphate + UDP-N-acetylmuramoyl-L-alanyl-D-gamma-glutamyl-meso-2,6-diaminopimelate in the cytosol. UDP-N-acetylmuramate:L-alanyl-gamma-D-glutamyl-meso-diaminopimelate ligase, encoded by WP_076554597.1.
- ATP [cytosol] + H2O [cytosol] + L-alanine-D-glutamate-meso-2,6-diaminoheptanedioate-D-alanine [periplasm] → L-alanine-D-glutamate-meso-2,6-diaminoheptanedioate-D-alanine [cytosol] + ADP [cytosol] + H+ [cytosol] + Phosphate [cytosol]. Tetrapeptide (LalaDgluMdapDala) transport via ABC system (periplasm), encoded by WP_076554370.1 and WP_076554371.1 and WP_076554372.1 and WP_076554373.1 and WP_076554375.1.
- L-alanine-D-glutamate-meso-2,6-diaminoheptanedioate-D-alanine + ATP + UDP-N-acetylmuramate → ADP + H+ + Phosphate + UDP-N-acetylmuramoyl-L-alanyl-D-gamma-glutamyl-meso-2,6-diaminopimelate-D-alanine in the cytosol. UDP-N-acetylmuramate:L-alanyl-gamma-D-glutamyl-meso-diaminopimelate-D-alanine ligase, encoded by WP_076554597.1.
- H2O + UDP-N-acetylmuramoyl-L-alanyl-D-gamma-glutamyl-meso-2,6-diaminopimelate-D-alanine → D-Alanine + UDP-N-acetylmuramoyl-L-alanyl-D-gamma-glutamyl-meso-2,6-diaminopimelate in the cytosol. UDP-N-acetylmuramoyl-L-alanyl-D-gamma-glutamyl-meso-2,6-diaminopimelate-D-alanine L,D-carboxypeptidase, no gene assigned.
- N-Acetyl-D-glucosamine(anhydrous)N-Acetylmuramic acid [periplasm] + H+ [periplasm] → N-Acetyl-D-glucosamine(anhydrous)N-Acetylmuramic acid [cytosol] + H+ [cytosol]. GlcNAc-anhMurNAc transport in via proton symport (periplasm), encoded by WP_078310033.1.
- N-Acetyl-D-glucosamine(anhydrous)N-Acetylmuramic acid + H2O → N-Acetyl-D-glucosamine + 1,6-anhydrous-N-Acetylmuramate in the cytosol. N-Acetyl-D-glucosamine(anhydrous)N-Acetylmuramyl beta -1,4-N-acetylglucosaminidase, encoded by WP_076554763.1.
- N-Acetyl-D-glucosamine + ATP → N-Acetyl-D-glucosamine 6-phosphate + ADP + H+ in the cytosol. N-acetylglucosamine kinase (EC 2.7.1.59), no gene assigned.
- 1,6-anhydrous-N-Acetylmuramate + ATP + H2O → N-acetylmuramate 6-phosphate + ADP + H+ in the cytosol. 1,6-anhydrous-N-Acetylmuramate kinase, encoded by WP_076554618.1.
- H2O + Two disacharide linked murein units, tripeptide crosslinked tetrapeptide (A2pm->D-ala) (middle of chain) → Two linked disacharide tetrapeptide and tripeptide murein units (uncrosslinked, middle of chain) in the periplasm. Murein D,D-endopeptidase (murein3px4p) (periplasm), encoded by WP_076554992.1.
- Two linked disacharide tetrapeptide and tripeptide murein units (uncrosslinked, middle of chain) → N-Acetyl-D-glucosamine(anhydrous)N-Acetylmuramyl-tripeptide + N-Acetyl-D-glucosamine(anhydrous)N-Acetylmuramyl-tetrapeptide in the periplasm. Murein lytic transglycosylase (murein4p3p) (periplasm), encoded by WP_076554852.1 or WP_076554892.1 or WP_076555100.1 or WP_076555214.1.
- N-Acetyl-D-glucosamine(anhydrous)N-Acetylmuramyl-tripeptide [periplasm] + H+ [periplasm] → N-Acetyl-D-glucosamine(anhydrous)N-Acetylmuramyl-tripeptide [cytosol] + H+ [cytosol]. GlcNAc-anhMurNAc tripeptide transport in via proton symport (periplasm), encoded by WP_078310033.1.
- N-Acetyl-D-glucosamine(anhydrous)N-Acetylmuramyl-tripeptide + H2O → L-alanine-D-glutamate-meso-2,6-diaminoheptanedioate + N-Acetyl-D-glucosamine(anhydrous)N-Acetylmuramic acid in the cytosol. N-Acetyl-D-glucosamine(anhydrous)N-Acetylmuramyl-tripeptide amidase, encoded by WP_076555972.1.
- N-Acetyl-D-glucosamine(anhydrous)N-Acetylmuramyl-tripeptide + H2O → N-Acetyl-D-glucosamine + 1,6-anhydrous-N-Acetylmuramyl-tripeptide in the cytosol. N-Acetyl-D-glucosamine(anhydrous)N-Acetylmuramyl-tripeptide beta -1,4-N-acetylglucosaminidase, encoded by WP_076554763.1.
- 1,6-anhydrous-N-Acetylmuramyl-tripeptide + H2O → L-alanine-D-glutamate-meso-2,6-diaminoheptanedioate + 1,6-anhydrous-N-Acetylmuramate in the cytosol. Anhydrous-N-Acetylmuramyl-tripeptide amidase, encoded by WP_076555972.1.
- N-Acetyl-D-glucosamine(anhydrous)N-Acetylmuramyl-tetrapeptide [periplasm] + H+ [periplasm] → N-Acetyl-D-glucosamine(anhydrous)N-Acetylmuramyl-tetrapeptide [cytosol] + H+ [cytosol]. GlcNAc-anhMurNAc tetrapeptide transport in via proton symport (periplasm), encoded by WP_078310033.1.
- N-Acetyl-D-glucosamine(anhydrous)N-Acetylmuramyl-tetrapeptide + H2O → L-alanine-D-glutamate-meso-2,6-diaminoheptanedioate-D-alanine + N-Acetyl-D-glucosamine(anhydrous)N-Acetylmuramic acid in the cytosol. N-Acetyl-D-glucosamine(anhydrous)N-Acetylmuramyl-tetrapeptide amidase, encoded by WP_076555972.1.
- N-Acetyl-D-glucosamine(anhydrous)N-Acetylmuramyl-tetrapeptide + H2O → N-Acetyl-D-glucosamine + 1,6-anhydrous-N-Acetylmuramyl-tetrapeptide in the cytosol. N-Acetyl-D-glucosamine(anhydrous)N-Acetylmuramyl-tetrapeptide beta -1,4-N-acetylglucosaminidase, encoded by WP_076554763.1.
- 1,6-anhydrous-N-Acetylmuramyl-tetrapeptide + H2O → L-alanine-D-glutamate-meso-2,6-diaminoheptanedioate-D-alanine + 1,6-anhydrous-N-Acetylmuramate in the cytosol. Anhydrous-N-Acetylmuramyl-tetrapeptide amidase, encoded by WP_076555972.1.
- H2O + Three disacharide linked murein units (tetrapeptide crosslinked tetrapeptide (A2pm->D-ala) & tetrapeptide corsslinked tetrapeptide (A2pm->D-ala)) (middle of chain) → Three disacharide linked murein units (tetrapeptide crosslinked tetrapeptide (A2pm->D-ala), one uncrosslinked tetrapaptide) (middle of chain) in the periplasm. Murein D,D-endopeptidase (murein4px4px4p) (periplasm), encoded by WP_076554992.1.
- Three disacharide linked murein units (tetrapeptide crosslinked tetrapeptide (A2pm->D-ala), one uncrosslinked tetrapaptide) (middle of chain) → N-Acetyl-D-glucosamine(anhydrous)N-Acetylmuramyl-tetrapeptide + Two disacharide linked murein units, tetrapeptide corsslinked tetrapeptide (A2pm->D-ala) (middle of chain) in the periplasm. Murein lytic transglycosylase (murein4px4p4p) (periplasm), encoded by WP_076554852.1 or WP_076554892.1 or WP_076555100.1 or WP_076555214.1.
- H2O + Two disacharide linked murein units, tetrapeptide corsslinked tetrapeptide (A2pm->D-ala) (middle of chain) → Two linked disacharide tetrapeptide murein units (uncrosslinked, middle of chain) in the periplasm. Murein D,D-endopeptidase (murein4px4p) (periplasm), encoded by WP_076554992.1.
- Two linked disacharide tetrapeptide murein units (uncrosslinked, middle of chain) → 2 N-Acetyl-D-glucosamine(anhydrous)N-Acetylmuramyl-tetrapeptide in the periplasm. Murein lytic transglycosylase (murein4p4p) (periplasm), encoded by WP_076554852.1 or WP_076554892.1 or WP_076555100.1 or WP_076555214.1.
- H2O + Two disacharide linked murein units, tripeptide crosslinked tripeptide (A2pm->A2pm) (middle of chain) → Two linked disacharide tripeptide murein units (uncrosslinked, middle of chain) in the periplasm. Murein L,D-endopeptidase (murein3px3p) (periplasm), encoded by WP_076554358.1 or WP_076555859.1 or WP_076555897.1 or WP_076555898.1.
- Two linked disacharide tripeptide murein units (uncrosslinked, middle of chain) → 2 N-Acetyl-D-glucosamine(anhydrous)N-Acetylmuramyl-tripeptide in the periplasm. Murein lytic transglycosylase (murein3p3p) (periplasm), encoded by WP_076554852.1 or WP_076554892.1 or WP_076555100.1 or WP_076555214.1.

Genes: WP_076554370.1, WP_076554371.1, WP_076554372.1, WP_076554373.1, WP_078309957.1, WP_076554375.1, WP_076555972.1, WP_076554763.1, WP_078310033.1, WP_076554618.1, WP_076554902.1, WP_076554992.1, WP_076554358.1, WP_076555859.1, WP_076555897.1, WP_076555898.1, WP_076554852.1, WP_076554892.1, WP_076555100.1, WP_076555214.1, WP_076554597.1